UMP biosynthesis via salvage pathway in Marinomonas spartinae

Class: Pyrimidine metabolism. Proteins placed by automatic annotation (unreviewed entries).

Sub-pathway: UMP from uracil
Step 1 of 1: uracil phosphoribosyltransferase (EC 2.4.2.9). Genes: upp_2 (MSP8886_01125, A0A1A8T7R4)
  UMP + diphosphate = 5-phospho-alpha-D-ribose 1-diphosphate + uracil [RHEA:13017]
